Pathway: Phenylalanine, tyrosine and tryptophan biosynthesis - Cellulomonas gilvus
KEGG pathway cga00400
Organism: Cellulomonas gilvus (Prokaryotes > Bacteria > Actinomycetota > Cellulomonas)
Derived from the reference map by orthology, which does not show that the pathway is active here.
Only part of this genome's gene assignments is listed here.
Class: Metabolism > Amino acid metabolism

Shikimate pathway, phosphoenolpyruvate + erythrose-4P => chorismate (module M00022, partly present):
1. Phosphoenolpyruvate + D-Erythrose 4-phosphate => 2-Dehydro-3-deoxy-D-arabino-heptonate 7-phosphate. Phosphoenolpyruvate + D-Erythrose 4-phosphate + H2O <=> 2-Dehydro-3-deoxy-D-arabino-heptonate 7-phosphate + Orthophosphate (R01826, EC 2.5.1.54). Catalysed by 3-deoxy-7-phosphoheptulonate synthase: Celgi_1436.
2. 2-Dehydro-3-deoxy-D-arabino-heptonate 7-phosphate => 3-Dehydroquinate. 2-Dehydro-3-deoxy-D-arabino-heptonate 7-phosphate <=> 3-Dehydroquinate + Orthophosphate (R03083, EC 4.2.3.4). Catalysed by 3-dehydroquinate synthase: Celgi_1796.
3. 3-Dehydroquinate <=> 3-Dehydroshikimate. 3-Dehydroquinate <=> 3-Dehydroshikimate + H2O (R03084, EC 4.2.1.10). Catalysed by 3-dehydroquinate dehydratase II: Celgi_1795.
4. 3-Dehydroshikimate <=> Shikimate. Reaction R02413.
5. Shikimate => Shikimate 3-phosphate. ATP + Shikimate <=> ADP + Shikimate 3-phosphate (R02412, EC 2.7.1.71). Catalysed by shikimate kinase: Celgi_1797.
6. Shikimate 3-phosphate <=> 5-O-(1-Carboxyvinyl)-3-phosphoshikimate. Phosphoenolpyruvate + Shikimate 3-phosphate <=> Orthophosphate + 5-O-(1-Carboxyvinyl)-3-phosphoshikimate (R03460, EC 2.5.1.19). Catalysed by 3-phosphoshikimate 1-carboxyvinyltransferase: Celgi_2347.
7. 5-O-(1-Carboxyvinyl)-3-phosphoshikimate => Chorismate. 5-O-(1-Carboxyvinyl)-3-phosphoshikimate <=> Chorismate + Orthophosphate (R01714, EC 4.2.3.5). Catalysed by chorismate synthase: Celgi_1799.

Tryptophan biosynthesis, chorismate => tryptophan (module M00023, partly present):
1. Chorismate => Anthranilate. Chorismate + Ammonia <=> Anthranilate + Pyruvate + H2O (R00985, EC 4.1.3.27). Catalysed by anthranilate synthase component I: Celgi_1827. Alternatively: Chorismate + L-Glutamine <=> Anthranilate + Pyruvate + L-Glutamate (R00986, EC 4.1.3.27). Catalysed by anthranilate synthase component I: Celgi_1827.
2. Anthranilate <=> N-(5-Phospho-D-ribosyl)anthranilate. N-(5-Phospho-D-ribosyl)anthranilate + Diphosphate <=> Anthranilate + 5-Phospho-alpha-D-ribose 1-diphosphate (R01073, EC 2.4.2.18). Catalysed by anthranilate phosphoribosyltransferase: Celgi_1426.
3. N-(5-Phospho-D-ribosyl)anthranilate <=> 1-(2-Carboxyphenylamino)-1-deoxy-D-ribulose 5-phosphate (R03509, EC 5.3.1.24). Catalysed by phosphoribosyl isomerase A: Celgi_1975.
4. 1-(2-Carboxyphenylamino)-1-deoxy-D-ribulose 5-phosphate <=> Indoleglycerol phosphate. 1-(2-Carboxyphenylamino)-1-deoxy-D-ribulose 5-phosphate <=> Indoleglycerol phosphate + CO2 + H2O (R03508, EC 4.1.1.48). Catalysed by indole-3-glycerol phosphate synthase: Celgi_1821.
5. Indoleglycerol phosphate <=> L-Tryptophan. L-Serine + Indoleglycerol phosphate <=> L-Tryptophan + D-Glyceraldehyde 3-phosphate + H2O (R02722, EC 4.2.1.20). Catalysed by tryptophan synthase alpha chain: Celgi_1819; tryptophan synthase beta chain: Celgi_1820; tryptophan synthase beta chain: Celgi_1958.

Phenylalanine biosynthesis, chorismate => phenylpyruvate => phenylalanine (module M00024, partly present):
1. Chorismate <=> Prephenate (R01715, EC 5.4.99.5). Catalysed by chorismate mutase: Celgi_2168.
2. Prephenate => Phenylpyruvate. Prephenate <=> Phenylpyruvate + H2O + CO2 (R01373, EC 4.2.1.51). Catalysed by prephenate dehydratase: Celgi_0175.
3. Phenylpyruvate <=> L-Phenylalanine. L-Phenylalanine + 2-Oxoglutarate <=> Phenylpyruvate + L-Glutamate (R00694, EC 2.6.1.1, 2.6.1.9). Catalysed by aspartate aminotransferase: Celgi_0786; histidinol-phosphate aminotransferase: Celgi_1981, Celgi_3092.

Tyrosine biosynthesis, chorismate => HPP => tyrosine (module M00025, partly present):
1. Chorismate <=> Prephenate. Reaction R01715 (Celgi_2168), as in step 1 of module M00024.
2. Prephenate <=> 3-(4-Hydroxyphenyl)pyruvate. Prephenate + NAD+ <=> 3-(4-Hydroxyphenyl)pyruvate + CO2 + NADH + H+ (R01728, EC 1.3.1.12). Catalysed by prephenate dehydrogenase: Celgi_1658.
3. 3-(4-Hydroxyphenyl)pyruvate <=> L-Tyrosine. L-Tyrosine + 2-Oxoglutarate <=> 3-(4-Hydroxyphenyl)pyruvate + L-Glutamate (R00734, EC 2.6.1.1, 2.6.1.9). Catalysed by aspartate aminotransferase: Celgi_0786; histidinol-phosphate aminotransferase: Celgi_1981, Celgi_3092.

Further reactions:
- L-Arogenate => L-Phenylalanine. L-Arogenate <=> L-Phenylalanine + H2O + CO2 (R00691, EC 4.2.1.51). Catalysed by prephenate dehydratase: Celgi_0175.
- Indoleglycerol phosphate <=> Indole. Indoleglycerol phosphate <=> Indole + D-Glyceraldehyde 3-phosphate (R02340, EC 4.2.1.20). Catalysed by tryptophan synthase alpha chain: Celgi_1819; tryptophan synthase beta chain: Celgi_1820; tryptophan synthase beta chain: Celgi_1958.
- Indole => L-Tryptophan. L-Serine + Indole <=> L-Tryptophan + H2O (R00674, EC 4.2.1.20). Catalysed by tryptophan synthase alpha chain: Celgi_1819; tryptophan synthase beta chain: Celgi_1820; tryptophan synthase beta chain: Celgi_1958.
